Oxidative Phosphorylation in Mycoplasma penetrans HF 2
Subsystem of EMBL GEMs Mycoplasma penetrans HF 2, a genome-scale metabolic model of Mycoplasma penetrans HF 2. It holds 5 reactions and 4 genes.
The model file names no subsystems; reactions are grouped by the subsystem or pathway that their identifiers have in BiGG, VMH, KEGG or MetaCyc, so a group may be only a fragment of its pathway.

1. Calcium transport via ABC system (CA2abc), EC 3.6.3.8
   ATP [cytosol] + H2O [cytosol] + Calcium [extracellular space] -> ADP [cytosol] + Calcium [cytosol] + H+ [cytosol] + Phosphate [cytosol]
   Genes: WP_011077040.1

2. Cytochrome oxidase bo3 (ubiquinol-8: 4 protons) (periplasm) (CYTBO3_4pp)
   4 H+ [cytosol] + 0.5 O2 [cytosol] + Ubiquinol-8 [cytosol] -> H2O [cytosol] + Ubiquinone-8 [cytosol] + 4 H+ [periplasm]

3. Succinate dehyrdogenase (SUCD4)
   FADH2 + Ubiquinone-8 -> FAD + Ubiquinol-8  (cytosol)

4. NAD(P) transhydrogenase (THD2), EC 1.6.1.1
   NADH [cytosol] + NADP+ [cytosol] + 2 H+ [extracellular space] -> 2 H+ [cytosol] + NAD+ [cytosol] + NADPH [cytosol]

5. Thioredoxin reductase (NADPH) (TRDR), EC 1.8.1.9
   H+ + NADPH + Oxidized thioredoxin -> NADP+ + Reduced thioredoxin  (cytosol)
   Genes: WP_011076966.1 or WP_011076998.1 or WP_011077749.1

Genes: WP_011077040.1, WP_011076966.1, WP_011076998.1, WP_011077749.1